# Cuedc2
Organism: Rattus norvegicus (translated from human by orthology)
Identifier: A1L131
Protein name: CUE domain-containing protein 2

Regulation collected from pathway and interaction resources:
- Cdk1 (Cyclin-dependent kinase 1) acts on Cuedc2 [PhosphoSite, iPTMnet; PMID 21743465]
- Signalling regulators without a cited paper, each activates Cuedc2: Frk [Wang]
- Binding partners, no direction known: A6IW61 [InnateDB, Lit-BM-17; PMID 18362886]; Chuk [InnateDB, Lit-BM-17; PMID 18362886]; Esr1 [DOMINO, HPRD, SPIKE; PMID 17347654]; Ewsr1 [HPRD, SPIKE; PMID 16189514, 16713569]; Ppp1r15a [InnateDB, Lit-BM-17; PMID 18362886]